One subsystem of EMBL GEMs Geodermatophilus ruber DSM 45317, a genome-scale metabolic model of Geodermatophilus ruber DSM 45317: 3 reactions and 7 genes.
The model file names no subsystems; reactions are grouped by the subsystem or pathway that their identifiers have in BiGG, VMH, KEGG or MetaCyc, so a group may be only a fragment of its pathway.

1. Glycolate oxidase, EC 1.1.3.15
   Glycolate + O2 → Glyoxylate + Hydrogen peroxide  (cytosol)
   Genes: WP_091320440.1 or WP_091329258.1 or (WP_091322542.1 and WP_091322750.1 and WP_091322752.1)

2. Glyoxylate oxidase
   Glyoxylate + H2O + Nicotinamide adenine dinucleotide → 2 H+ + Nicotinamide adenine dinucleotide - reduced + Oxalate  (cytosol)
   Genes: WP_091329942.1

3. Glycine oxidase, EC 1.4.3.19, 1.4.3.3
   Glycine + H2O + O2 → Glyoxylate + Hydrogen peroxide + Ammonium  (cytosol)
   Genes: WP_091321203.1

Subsystem: Glyoxylate and dicarboxylate metabolism